Organism: Setaria viridis
Source: MapMan bin assignment (PLAZA 5.0)

Transsulfuration pathway (4):
LOC117838468, LOC117839653, LOC117852572, LOC117837167

L-homocysteine S-methyltransferase activities (2):
- LOC117848233 (5-methyltetrahydropteroyltriglutamate--homocysteine methyltransferase 1)
- LOC117838625 (5-methyltetrahydropteroyltriglutamate--homocysteine methyltransferase 1)

S-methylmethionine cycle (4):
- Sevir.5G340300
- LOC117838198 (homocysteine S-methyltransferase 1)
- LOC117848117 (homocysteine S-methyltransferase 3)
- LOC117848562 (methionine S-methyltransferase)

Salvage pathway (9):
- LOC117862897 (acireductone dioxygenase 3)
- LOC117833393 (probable bifunctional methylthioribulose-1-phosphate dehydratase/enolase-phosphatase E1)
- Sevir.9G247300
- LOC117840807 (acireductone dioxygenase 4)
- LOC117852624 (5'-methylthioadenosine/S-adenosylhomocysteine nucleosidase)
- LOC117848429 (methylthioribose kinase 1)
- LOC117858179 (uncharacterized LOC117858179)
- LOC117839236 (probable inactive acireductone dioxygenase 2)
- LOC117866811 (methylthioribose-1-phosphate isomerase)

MapMan bin: Amino acid metabolism > biosynthesis > aspartate family > aspartate-derived amino acids > methionine
Identifier: 4.1.2.2.6
Parent bin: Amino acid metabolism > biosynthesis > aspartate family > aspartate-derived amino acids
Child terms with annotated genes: Amino acid metabolism > biosynthesis > aspartate family > aspartate-derived amino acids > methionine > transsulfuration pathway (4); Amino acid metabolism > biosynthesis > aspartate family > aspartate-derived amino acids > methionine > L-homocysteine S-methyltransferase activities (2); Amino acid metabolism > biosynthesis > aspartate family > aspartate-derived amino acids > methionine > S-methylmethionine cycle (4); Amino acid metabolism > biosynthesis > aspartate family > aspartate-derived amino acids > methionine > salvage pathway (9)
